One subsystem of AGORA2 Dialister succinatiphilus YIT 11850, a genome-scale metabolic model of Dialister succinatiphilus YIT 11850, version 2.01: 21 reactions and 22 genes.

- Ethanol + NAD+ <-> Acetaldehyde + H+ + NADH in the cytosol. alcohol dehydrogenase (ethanol) (EC 1.1.1.1, 1.1.1.71), encoded by g.27482.CDS.1285 or g.27482.CDS.1285. Rhea 25293; KEGG R00754; MetaNetX MNXR95725.
- Acetaldehyde + H2O + NAD+ -> Acetate + 2 H+ + NADH in the cytosol. Aldehyde Dehydrogenase (Acetaldehyde, NAD) (EC 1.2.1.3, 1.2.1.5), encoded by g.27482.CDS.513. Rhea 25297; KEGG R00710; MetaNetX MNXR95749.
- D-Glycerate 2-phosphate <-> H2O + Phosphoenolpyruvate in the cytosol. Enolase (EC 4.2.1.11), encoded by 742743.3.782_3.peg. Rhea 10167; KEGG R00658; MetaNetX MNXR97932.
- ADP + H+ + Phosphoenolpyruvate -> ATP + Pyruvate in the cytosol. Pyruvate Kinase (EC 2.7.1.40), no gene assigned. Rhea 18160; KEGG R00200; MetaNetX MNXR103371.
- L-lactate + NAD+ <-> H+ + NADH + Pyruvate in the cytosol. L-Lactate Dehydrogenase (EC 1.1.1.27), encoded by (g.27482.CDS.816 or g.27482.CDS.1965) or (g.27482.CDS.1965 or g.27482.CDS.816). Rhea 23447; KEGG R00703; MetaNetX MNXR101040.
- ATP + H2O + Pyruvate -> AMP + 2 H+ + Phosphoenolpyruvate + phosphate in the cytosol. phosphoenolpyruvate synthase (EC 2.7.9.2), encoded by g.27482.CDS.1849. MetaNetX MNXR4414.
- dihydrolipoamide + NAD+ -> H+ + lipoamide + NADH in the cytosol. pyruvate dehydrogenase (dihydrolipoamide dehydrogenase) (EC 1.8.1.4), encoded by g.27482.CDS.673 or g.27482.CDS.247. MetaNetX MNXR55548.
- ATP + D-Tagatose 6-phosphate -> ADP + H+ + D-Tagatose 1,6-biphosphate in the cytosol. Phosphofructokinase (EC 2.7.1.11), encoded by g.27482.CDS.1569. MetaNetX MNXR4173.
- D-Glycerate 2-phosphate <-> 3-Phospho-D-glycerate in the cytosol. Phosphoglycerate Mutase (EC 5.4.2.1, 5.4.2.11, 5.4.2.12), encoded by 742743.3.659_33.peg or 742743.3.69_33.peg or 742743.3.804_33.peg. Rhea 15904; KEGG R01518; MetaNetX MNXR102547.
- 3-Phospho-D-glycerate + ATP <-> 3-Phospho-D-glyceroyl phosphate + ADP in the cytosol. Phosphoglycerate Kinase (EC 2.7.2.3), encoded by 742743.3.784_30.peg. Rhea 14804; KEGG R01512; MetaNetX MNXR102538.
- 3-Phospho-D-glyceroyl phosphate <-> 2,3-bisphosphonato-D-glycerate(5-) + H+ in the cytosol. Diphosphoglyceromutase (EC 5.4.2.4), encoded by g.27482.CDS.420 or g.27482.CDS.178. MetaNetX MNXR97765.
- Glyceraldehyde 3-phosphate + NAD+ + phosphate <-> 3-Phospho-D-glyceroyl phosphate + H+ + NADH in the cytosol. Glyceraldehyde-3-Phosphate Dehydrogenase (EC 1.2.1.12, 1.2.1.59), encoded by 742743.3.785_11.peg. Rhea 10303; KEGG R01061; MetaNetX MNXR100040.
- D-Glucose 1-phosphate <-> D-Glucose 6-phosphate in the cytosol. Phosphoglucomutase (EC 5.4.2.2, 5.4.2.5, 5.4.2.8), no gene assigned. KEGG R08639; MetaNetX MNXR102548.
- D-Glucose 6-phosphate <-> beta-D-glucose 6-phosphate in the cytosol. alpha-D-Glucose 6-phosphate ketol-isomerase (EC 5.3.1.9), encoded by g.27482.CDS.1923. MetaNetX MNXR69084.
- beta-D-glucose 6-phosphate <-> D-Fructose 6-phosphate in the cytosol. beta-D-Glucose 6-phosphate ketol-isomerase (EC 5.3.1.9), encoded by g.27482.CDS.1923. MetaNetX MNXR82946.
- ATP + D-Fructose 6-phosphate -> ADP + D-Fructose 1,6-bisphosphate + H+ in the cytosol. Phosphofructokinase (EC 2.7.1.11), encoded by 742743.3.1086_22.peg. MetaNetX MNXR102507.
- D-Fructose 1,6-bisphosphate <-> Dihydroxyacetone phosphate + Glyceraldehyde 3-phosphate in the cytosol. Fructose-Bisphosphate Aldolase (EC 4.1.2.13), encoded by 742743.3.462_5.peg. Rhea 14732; KEGG R01068; MetaNetX MNXR99459.
- Dihydroxyacetone phosphate <-> Glyceraldehyde 3-phosphate in the cytosol. Triose-Phosphate Isomerase (EC 5.3.1.1), encoded by 742743.3.783_45.peg. KEGG R01015; MetaNetX MNXR104918.
- D-Fructose 1,6-bisphosphate + H2O -> D-Fructose 6-phosphate + phosphate in the cytosol. Fructose-Bisphosphatase (EC 3.1.3.11), encoded by 742743.3.390_10.peg. MetaNetX MNXR99465.
- D-Glucose 6-phosphate <-> D-Fructose 6-phosphate in the cytosol. Glucose-6-Phosphate Isomerase (EC 5.3.1.9), encoded by 742743.3.1006_27.peg. MetaNetX MNXR102535.
- D-Glyceraldehyde + H2O + NAD+ <-> D-glycerate + 2 H+ + NADH in the cytosol. D-Glyceraldehyde:NAD+ Oxidoreductase Ec:1.2.1.3, encoded by g.27482.CDS.513. MetaNetX MNXR2740.

Genes: g.27482.CDS.1285, g.27482.CDS.513, g.27482.CDS.420, g.27482.CDS.178, 742743.3.782_3.peg, 742743.3.462_5.peg, 742743.3.390_10.peg, g.27482.CDS.1923, 742743.3.785_11.peg, g.27482.CDS.816, g.27482.CDS.1965, g.27482.CDS.673, g.27482.CDS.247, 742743.3.1086_22.peg, g.27482.CDS.1569, 742743.3.1006_27.peg, 742743.3.784_30.peg, 742743.3.659_33.peg, 742743.3.69_33.peg, 742743.3.804_33.peg, g.27482.CDS.1849, 742743.3.783_45.peg

Subsystem: Glycolysis/gluconeogenesis